Nitrogen metabolism in Paenibacillus fonticola DSM 21315
Subsystem of EMBL GEMs Paenibacillus fonticola DSM 21315, a genome-scale metabolic model of Paenibacillus fonticola DSM 21315. It holds 5 reactions and 3 genes.
The model file names no subsystems; reactions are grouped by the subsystem or pathway that their identifiers have in BiGG, VMH, KEGG or MetaCyc, so a group may be only a fragment of its pathway.

reaction | equation | compartment | EC | gene rule | PMID
Carbamate kinase | ATP + CO2 + Ammonium ⇌ ADP + Carbamoyl phosphate + 2 H+ | cytosol | 2.7.2.2 | WP_019637900.1 | -
Nitrate reductase (Ubiquinol-8) | Ubiquinol-8 [cytosol] + Nitrate [periplasm] → Ubiquinone-8 [cytosol] + H2O [periplasm] + Nitrite [periplasm] | several | - | - | -
Nitric oxide dioxygenase | NADH + 2 Nitric oxide + 2 O2 → H+ + NAD+ + 2 Nitrate | cytosol | 1.14.12.17 | WP_019639103.1 | -
Nitric oxide dioxygenase | NADPH + 2 Nitric oxide + 2 O2 → H+ + NADP+ + 2 Nitrate | cytosol | 1.14.12.17 | WP_019639103.1 | -
Nitric Oxide reductase (cytochrome b) periplasmic | Menaquinol 8 [cytosol] + 2 Nitric oxide [periplasm] → Menaquinone 8 [cytosol] + H2O [periplasm] + Nitrous oxide [periplasm] | several | - | WP_026341978.1 | -

Genes: WP_019637900.1, WP_019639103.1, WP_026341978.1